Pathway: Glycerophospholipid metabolism - Rhopilema esculentum
KEGG pathway res00564
Organism: Rhopilema esculentum (Eukaryotes > Animals > other Eumetazoa > Cnidarians)
Derived from the reference map by orthology, which does not show that the pathway is active here.
Only part of this genome's gene assignments is listed here.
Class: Metabolism > Lipid metabolism

## Phosphatidylethanolamine (PE) biosynthesis, ethanolamine => PE (module M00092, complete in this genome)
(1) Ethanolamine => Ethanolamine phosphate. ATP + Ethanolamine <=> ADP + Ethanolamine phosphate (R01468, EC 2.7.1.82). Catalysed by ethanolamine kinase: 135695460.
(2) Ethanolamine phosphate => CDP-ethanolamine. CTP + Ethanolamine phosphate <=> Diphosphate + CDP-ethanolamine (R02038, EC 2.7.7.14). Catalysed by ethanolamine-phosphate cytidylyltransferase: 135683571.
(3) CDP-ethanolamine => Phosphatidylethanolamine. CDP-ethanolamine + 1,2-Diacyl-sn-glycerol <=> CMP + Phosphatidylethanolamine (R02057, EC 2.7.8.1). Catalysed by ethanolaminephosphotransferase: 135689098; choline/ethanolamine phosphotransferase: 135685994, 135685995, 135686583.

## Phosphatidylcholine (PC) biosynthesis, choline => PC (module M00090, partly present)
(1) Choline => Choline phosphate. Reaction R01021.
(2) Choline phosphate => CDP-choline. CTP + Choline phosphate <=> Diphosphate + CDP-choline (R01890, EC 2.7.7.15). Catalysed by choline-phosphate cytidylyltransferase: 135684981.
(3) CDP-choline => Phosphatidylcholine. CDP-choline + 1,2-Diacyl-sn-glycerol <=> CMP + Phosphatidylcholine (R01321, EC 2.7.8.2). Catalysed by diacylglycerol cholinephosphotransferase: 135686585, 135689605; choline/ethanolamine phosphotransferase: 135685994, 135685995, 135686583.

## Phosphatidylethanolamine (PE) biosynthesis, PA => PS => PE (module M00093, partly present)
(1) Phosphatidate => CDP-diacylglycerol. CTP + Phosphatidate <=> Diphosphate + CDP-diacylglycerol (R01799, EC 2.7.7.41). Catalysed by phosphatidate cytidylyltransferase: 135696811.
(2) CDP-diacylglycerol => Phosphatidylserine. Reaction R01800.
(3) Phosphatidylserine => Phosphatidylethanolamine. Phosphatidylserine <=> Phosphatidylethanolamine + CO2 (R02055, EC 4.1.1.65). Catalysed by phosphatidylserine decarboxylase: 135688325.

## Further reactions
* Phosphatidylcholine => Phosphatidate. Phosphatidylcholine + H2O <=> Phosphatidate + Choline (R01310, EC 3.1.4.4). Catalysed by phospholipase D1/2: 135693364; phospholipase D3/4: 135694950.
* Phosphatidate => 1,2-Diacyl-sn-glycerol. Phosphatidate + H2O <=> 1,2-Diacyl-sn-glycerol + Orthophosphate (R02239, EC 3.1.3.4). Catalysed by phospholipid phosphatase: 135694704; phosphatidate phosphatase LPIN: 135689845.
* 1,2-Diacyl-sn-glycerol => Phosphatidate. ATP + 1,2-Diacyl-sn-glycerol <=> ADP + Phosphatidate (R02240, EC 2.7.1.107). Catalysed by diacylglycerol kinase (ATP): 135681960, 135683450, 135684827, 135689870, 135691764.
* Phosphatidylcholine => 1-Acyl-sn-glycero-3-phosphocholine. Phosphatidylcholine + H2O <=> 1-Acyl-sn-glycero-3-phosphocholine + Fatty acid (R01315, EC 3.1.1.4). Catalysed by secretory phospholipase A2: 135681022, 135684208, 135684221, 135688785, 135689109, 135690794; calcium-independent phospholipase A2: 135692311.
* 1-Acyl-sn-glycero-3-phosphocholine => Phosphatidylcholine. Acyl-CoA + 1-Acyl-sn-glycero-3-phosphocholine <=> CoA + Phosphatidylcholine (R01318, EC 2.3.1.23). Catalysed by lysophosphatidylcholine acyltransferase / lyso-PAF acetyltransferase: 135690505; lysophospholipid acyltransferase 5: 135688136.
* 1-Acyl-sn-glycero-3-phosphocholine => sn-Glycero-3-phosphocholine. 1-Acyl-sn-glycero-3-phosphocholine + H2O <=> sn-Glycero-3-phosphocholine + Fatty acid (R02746, EC 3.1.1.5). Catalysed by lysophospholipase I: 135688749; lysophospholipase III: 135691005; lysophospholipid hydrolase: 135693340.
* sn-Glycero-3-phosphocholine => sn-Glycerol 3-phosphate + Choline. sn-Glycero-3-phosphocholine + H2O <=> Choline + sn-Glycerol 3-phosphate (R01030, EC 3.1.4.2). Catalysed by glycerophosphocholine phosphodiesterase GPCPD1: 135694098.
* sn-Glycerol 3-phosphate <=> Glycerone phosphate. sn-Glycerol 3-phosphate + NAD+ <=> Glycerone phosphate + NADH + H+ (R00842, EC 1.1.1.8). Catalysed by glycerol-3-phosphate dehydrogenase (NAD+): 135682640.
* Glycerone phosphate => Acylglycerone phosphate. Acyl-CoA + Glycerone phosphate <=> CoA + Acylglycerone phosphate (R01013, EC 2.3.1.42). Catalysed by glyceronephosphate O-acyltransferase: 135688857.
* 1-Acyl-sn-glycerol 3-phosphate => Phosphatidate. Phosphatidate + CoA <=> 1-Acyl-sn-glycerol 3-phosphate + Acyl-CoA (R02241, EC 2.3.1.51). Catalysed by lysophosphatidate acyltransferase: 135693383; lysocardiolipin and lysophospholipid acyltransferase: 135694140; lysophosphatidic acid acyltransferase / lysophosphatidylinositol acyltransferase: 135685797; lysophosphatidiate acyltransferase: 135688826.
* sn-Glycerol 3-phosphate <=> Glycerone phosphate. sn-Glycerol 3-phosphate + FAD <=> Glycerone phosphate + FADH2 (R00848, EC 1.1.5.3). Catalysed by glycerol-3-phosphate dehydrogenase: 135681817.
* sn-Glycerol 3-phosphate => 1-Acyl-sn-glycerol 3-phosphate. sn-Glycerol 3-phosphate + Acyl-CoA <=> 1-Acyl-sn-glycerol 3-phosphate + CoA (R00851, EC 2.3.1.15). Catalysed by glycerol-3-phosphate O-acyltransferase 1/2: 135696006; glycerol-3-phosphate O-acyltransferase 3/4: 135696334.
* Phosphatidylcholine => Phosphatidylserine. Phosphatidylcholine + L-Serine <=> Phosphatidylserine + Choline (R07377). Catalysed by phosphatidylserine synthase 1: 135689467.
* 2-Acyl-sn-glycero-3-phosphocholine => sn-Glycero-3-phosphocholine. 2-Acyl-sn-glycero-3-phosphocholine + H2O <=> sn-Glycero-3-phosphocholine + Fatty acid (R02747, EC 3.1.1.5). Catalysed by lysophospholipid hydrolase: 135693340.
* Phosphatidylethanolamine => Phosphatidate. Phosphatidylethanolamine + H2O <=> Ethanolamine + Phosphatidate (R02051, EC 3.1.4.4). Catalysed by phospholipase D1/2: 135693364; phospholipase D3/4: 135694950.
* Phosphatidylethanolamine => Ethanolamine phosphate + 1,2-Diacyl-sn-glycerol. Phosphatidylethanolamine + H2O <=> 1,2-Diacyl-sn-glycerol + Ethanolamine phosphate (R02052, EC 3.1.4.62). Catalysed by ceramide phosphoethanolamine synthase / phosphatidylethanolamine phospholipase C: 135693784.
* Ethanolamine phosphate => Acetaldehyde. Ethanolamine phosphate + H2O <=> Acetaldehyde + Ammonia + Orthophosphate (R00748, EC 4.2.3.2). Catalysed by ethanolamine-phosphate phospho-lyase: 135685149.
* Phosphatidylethanolamine => 1-Acyl-sn-glycero-3-phosphoethanolamine. Phosphatidylethanolamine + H2O <=> 1-Acyl-sn-glycero-3-phosphoethanolamine + Fatty acid (R02053, EC 3.1.1.4). Catalysed by secretory phospholipase A2: 135681022, 135684208, 135684221, 135688785, 135689109, 135690794; calcium-independent phospholipase A2: 135692311.
* 1-Acyl-sn-glycero-3-phosphoethanolamine => sn-Glycero-3-phosphoethanolamine. 1-Acyl-sn-glycero-3-phosphoethanolamine + H2O <=> Fatty acid + sn-Glycero-3-phosphoethanolamine (R03416, EC 3.1.1.5). Catalysed by lysophospholipase I: 135688749; lysophospholipid hydrolase: 135693340.
* sn-Glycero-3-phosphoethanolamine => Ethanolamine + sn-Glycerol 3-phosphate. sn-Glycero-3-phosphoethanolamine + H2O <=> Ethanolamine + sn-Glycerol 3-phosphate (R01470, EC 3.1.4.2). Catalysed by glycerophosphocholine phosphodiesterase GPCPD1: 135694098.
* 1-Acyl-sn-glycero-3-phosphoethanolamine => Phosphatidylethanolamine. Phosphatidylethanolamine + CoA <=> 1-Acyl-sn-glycero-3-phosphoethanolamine + Acyl-CoA (R04480, EC 2.3.1.23). Catalysed by lysophospholipid acyltransferase 5: 135688136.
* 2-Acyl-sn-glycero-3-phosphoethanolamine => sn-Glycero-3-phosphoethanolamine. 2-Acyl-sn-glycero-3-phosphoethanolamine + H2O <=> Fatty acid + sn-Glycero-3-phosphoethanolamine (R03417, EC 3.1.1.5). Catalysed by lysophospholipid hydrolase: 135693340.
* Phosphatidylethanolamine => Phosphatidylserine. Phosphatidylethanolamine + L-Serine <=> Phosphatidylserine + Ethanolamine (R07376, EC 2.7.8.29). Catalysed by phosphatidylserine synthase 2: 135695571.
* CDP-diacylglycerol => Phosphatidylglycerophosphate. CDP-diacylglycerol + sn-Glycerol 3-phosphate <=> CMP + Phosphatidylglycerophosphate (R01801, EC 2.7.8.5). Catalysed by CDP-diacylglycerol---glycerol-3-phosphate 3-phosphatidyltransferase: 135691929.
* CDP-diacylglycerol + Phosphatidylglycerol => Cardiolipin. Phosphatidylglycerol + CDP-diacylglycerol <=> Cardiolipin + CMP (R02030, EC 2.7.8.41). Catalysed by cardiolipin synthase (CMP-forming): 135683913.
* Monolysocardiolipin => Cardiolipin. Acyl-CoA + Monolysocardiolipin <=> CoA + Cardiolipin (R09037, EC 2.3.1.-). Catalysed by monolysocardiolipin acyltransferase: 135692849; lysocardiolipin and lysophospholipid acyltransferase: 135694140.
* CDP-diacylglycerol => 1-Phosphatidyl-D-myo-inositol. CDP-diacylglycerol + myo-Inositol <=> CMP + 1-Phosphatidyl-D-myo-inositol (R01802, EC 2.7.8.11). Catalysed by CDP-diacylglycerol--inositol 3-phosphatidyltransferase: 135683692.
* 1-Acylglycerophosphoinositol => 1-Phosphatidyl-D-myo-inositol. Acyl-CoA + 1-Acylglycerophosphoinositol <=> CoA + 1-Phosphatidyl-D-myo-inositol (R09034, EC 2.3.1.-). Catalysed by lysocardiolipin and lysophospholipid acyltransferase: 135694140; lysophospholipid acyltransferase 7: 135691707; lysophosphatidic acid acyltransferase / lysophosphatidylinositol acyltransferase: 135685797.
* 1-Acyl-sn-glycero-3-phosphoserine => Phosphatidylserine. Acyl-CoA + 1-Acyl-sn-glycero-3-phosphoserine <=> CoA + Phosphatidylserine (R09035, EC 2.3.1.-). Catalysed by lysophospholipid acyltransferase 5: 135688136.
* 1-Acyl-sn-glycero-3-phosphoglycerol => Phosphatidylglycerol. Acyl-CoA + 1-Acyl-sn-glycero-3-phosphoglycerol <=> CoA + Phosphatidylglycerol (R09036, EC 2.3.1.-). Catalysed by lysophosphatidylcholine acyltransferase / lyso-PAF acetyltransferase: 135690505; lysocardiolipin and lysophospholipid acyltransferase: 135694140.

## Modules complete in this genome
* Phosphatidylethanolamine (PE) biosynthesis, ethanolamine => PE (M00092)
